UMP biosynthesis via salvage pathway in Algisphaera agarilytica

Class: Pyrimidine metabolism. Proteins placed by automatic annotation (unreviewed entries).

Sub-pathway: UMP from uracil
Step 1 of 1: uracil phosphoribosyltransferase (EC 2.4.2.9). Genes: upp (HNQ40_000311, A0A7X0LIR5)
  UMP + diphosphate = 5-phospho-alpha-D-ribose 1-diphosphate + uracil [RHEA:13017]
